Peptidoglycan biosynthesis in Chitinophaga ginsengisoli

Class: Cell wall biogenesis. Proteins placed by automatic annotation (unreviewed entries).

Member: D-alanine--D-alanine ligase (EC 6.3.2.4). Genes: ddl (CLV42_112166, A0A2P8FW55)
  2 D-alanine + ATP = D-alanyl-D-alanine + ADP + phosphate + H(+) [RHEA:11224]
Member: UDP-N-acetylmuramate dehydrogenase (EC 1.3.1.98). Genes: murB (CLV42_10487, A0A2P8GCS8)
  UDP-N-acetyl-alpha-D-muramate + NADP(+) = UDP-N-acetyl-3-O-(1-carboxyvinyl)-alpha-D-glucosamine + NADPH + H(+) [RHEA:12248]
Member: glutamate racemase (EC 5.1.1.3). Genes: murI (CLV42_104131, A0A2P8GCX2)
  L-glutamate = D-glutamate [RHEA:12813]
Member: UDP-N-acetylmuramoyl-L-alanine--D-glutamate ligase (EC 6.3.2.9). Genes: murD (CLV42_103121, A0A2P8GGP0)
  UDP-N-acetyl-alpha-D-muramoyl-L-alanine + D-glutamate + ATP = UDP-N-acetyl-alpha-D-muramoyl-L-alanyl-D-glutamate + ADP + phosphate + H(+) [RHEA:16429]
Member: UDP-N-acetylglucosamine 1-carboxyvinyltransferase (EC 2.5.1.7). Genes: murA (CLV42_101556, A0A2P8GPB3)
  phosphoenolpyruvate + UDP-N-acetyl-alpha-D-glucosamine = UDP-N-acetyl-3-O-(1-carboxyvinyl)-alpha-D-glucosamine + phosphate [RHEA:18681]
Member: UDP-N-acetylmuramate--L-alanine ligase (EC 6.3.2.8). Genes: murC (CLV42_103124, A0A2P8GGQ1)
  UDP-N-acetyl-alpha-D-muramate + L-alanine + ATP = UDP-N-acetyl-alpha-D-muramoyl-L-alanine + ADP + phosphate + H(+) [RHEA:23372]
Member: UDP-N-acetylmuramoyl-L-alanyl-D-glutamate--2,6-diaminopimelate ligase (EC 6.3.2.13). Genes: murE (CLV42_103119, A0A2P8GGR5)
  UDP-N-acetyl-alpha-D-muramoyl-L-alanyl-D-glutamate + meso-2,6-diaminopimelate + ATP = UDP-N-acetyl-alpha-D-muramoyl-L-alanyl-gamma-D-glutamyl-meso-2,6-diaminopimelate + ADP + phosphate + H(+) [RHEA:23676]
Member: peptidoglycan glycosyltransferase (EC 2.4.99.28). Genes: mtgA (CLV42_101263, A0A2P8GNF9)
  [GlcNAc-(1->4)-Mur2Ac(oyl-L-Ala-gamma-D-Glu-L-Lys-D-Ala-D-Ala)](n)-di-trans,octa-cis-undecaprenyl diphosphate + beta-D-GlcNAc-(1->4)-Mur2Ac(oyl-L-Ala-gamma-D-Glu-L-Lys-D-Ala-D-Ala)-di-trans,octa-cis-undecaprenyl diphosphate = [GlcNAc-(1->4)-Mur2Ac(oyl-L-Ala-gamma-D-Glu-L-Lys-D-Ala-D-Ala)](n+1)-di-trans,octa-cis-undecaprenyl diphosphate + di-trans,octa-cis-undecaprenyl diphosphate + H(+) [RHEA:23708]
Member: UDP-N-acetylmuramoyl-tripeptide--D-alanyl-D-alanine ligase (EC 6.3.2.10). Genes: murF (CLV42_12024, A0A2P8FM25)
  D-alanyl-D-alanine + UDP-N-acetyl-alpha-D-muramoyl-L-alanyl-gamma-D-glutamyl-meso-2,6-diaminopimelate + ATP = UDP-N-acetyl-alpha-D-muramoyl-L-alanyl-gamma-D-glutamyl-meso-2,6-diaminopimeloyl-D-alanyl-D-alanine + ADP + phosphate + H(+) [RHEA:28374]
Member: phospho-N-acetylmuramoyl-pentapeptide-transferase (EC 2.7.8.13). Genes: mraY (CLV42_103120, A0A2P8GGN9)
  UDP-N-acetyl-alpha-D-muramoyl-L-alanyl-gamma-D-glutamyl-meso-2,6-diaminopimeloyl-D-alanyl-D-alanine + di-trans,octa-cis-undecaprenyl phosphate = di-trans,octa-cis-undecaprenyl diphospho-N-acetyl-alpha-D-muramoyl-L-alanyl-D-glutamyl-meso-2,6-diaminopimeloyl-D-alanyl-D-alanine + UMP [RHEA:28386]
Member: undecaprenyldiphospho-muramoylpentapeptide beta-N-acetylglucosaminyltransferase (EC 2.4.1.227). Genes: murG (CLV42_103123, A0A2P8GGP8)
  di-trans,octa-cis-undecaprenyl diphospho-N-acetyl-alpha-D-muramoyl-L-alanyl-D-glutamyl-meso-2,6-diaminopimeloyl-D-alanyl-D-alanine + UDP-N-acetyl-alpha-D-glucosamine = di-trans,octa-cis-undecaprenyl diphospho-[N-acetyl-alpha-D-glucosaminyl-(1->4)]-N-acetyl-alpha-D-muramoyl-L-alanyl-D-glutamyl-meso-2,6-diaminopimeloyl-D-alanyl-D-alanine + UDP + H(+) [RHEA:31227]
Other members. Genes: CLV42_11419 (A0A2P8FT18), CLV42_109111 (A0A2P8G0S4), CLV42_107312 (A0A2P8G5I7), CLV42_10461 (A0A2P8GCT9), CLV42_102226 (A0A2P8GL07), CLV42_101467 (A0A2P8GP37), CLV42_101495 (A0A2P8GP47)
